DTTP biosynthesis in Sneathiella chungangensis

Class: Pyrimidine metabolism. Proteins placed by automatic annotation (unreviewed entries).

Member: thymidylate synthase (EC 2.1.1.45). Genes: thyA (GQF03_12130, A0A845MIB0)
  dUMP + (6R)-5,10-methylene-5,6,7,8-tetrahydrofolate = 7,8-dihydrofolate + dTMP [RHEA:12104]
